Pyridoxal phosphate biosynthesis in Crinalium epipsammum PCC 9333

Genome GCF_000317495.1 (Cyanobacteriota); 4 of 8 orthologous groups present.

- dxs, Deoxyxylulose-5-phosphate synthase (COG1154; EC 2.2.1.7): CRI9333_RS01155 (WP_015201374.1, 636 aa)
  D-glyceraldehyde 3-phosphate + pyruvate + H(+) = 1-deoxy-D-xylulose 5-phosphate + CO2
- pdxA, 4-hydroxy-L-threonine phosphate dehydrogenase PdxA (COG1995; EC 1.1.1.262): CRI9333_RS13305 (WP_015203687.1, 378 aa)
  4-(phosphooxy)-L-threonine + NAD(+) = 3-amino-2-oxopropyl phosphate + CO2 + NADH
- pdxJ, Pyridoxine 5'-phosphate synthase PdxJ (COG0854; EC 2.6.99.2): CRI9333_RS10020 (WP_015203053.1, 240 aa)
  3-amino-2-oxopropyl phosphate + 1-deoxy-D-xylulose 5-phosphate = pyridoxine 5'-phosphate + phosphate + 2 H2O + H(+)
- pdxH, Pyridoxine/pyridoxamine 5'-phosphate oxidase (COG0259; EC 1.4.3.5): CRI9333_RS13950 (WP_015203805.1, 214 aa)
  (1) pyridoxamine 5'-phosphate + O2 + H2O = pyridoxal 5'-phosphate + H2O2 + NH4(+). (2) pyridoxine 5'-phosphate + O2 = pyridoxal 5'-phosphate + H2O2
Not found in this genome: PdxB (COG1052), pdxK (COG2240), SNZ1 (COG0214), SNZ2 (COG0311)
